AMP biosynthesis via salvage pathway in Chryseobacterium oncorhynchi

Class: Purine metabolism. Proteins placed by automatic annotation (unreviewed entries).

Sub-pathway: AMP from ADP
Step 1 of 1: adenylate kinase (EC 2.7.4.3). Genes: adk (C1638_009940, A0A316X2I7)
  AMP + ATP = 2 ADP [RHEA:12973]

Sub-pathway: AMP from adenine
Step 1 of 1: adenine phosphoribosyltransferase (EC 2.4.2.7). Genes: apt (C1638_011625, A0A316WSX0)
  AMP + diphosphate = 5-phospho-alpha-D-ribose 1-diphosphate + adenine [RHEA:16609]
